Cornified envelope formation - Ensifer aridi
KEGG pathway eaw04382
Organism: Ensifer aridi (Prokaryotes > Bacteria > Alphaproteobacteria > Ensifer)
The steps and any description are KEGG's general ones. This genome's genes are matched to them by orthology.
Only part of this genome's gene assignments is listed here.
Class: Organismal Systems > Development and regeneration

[Genes]
- hutH (ACEP9W_18135): histidine ammonia-lyase [K01745; EC 4.3.1.3]
- hutH (ACEP9W_21060): histidine ammonia-lyase [K01745; EC 4.3.1.3]
- hutH (ACEP9W_29055): histidine ammonia-lyase [K01745; EC 4.3.1.3]
